Xylene degradation - Mycolicibacterium austroafricanum
KEGG pathway maus00622
Organism: Mycolicibacterium austroafricanum (Prokaryotes > Bacteria > Actinomycetota > Mycolicibacterium)
The steps and any description are KEGG's general ones. This genome's genes are matched to them by orthology.
Only part of this genome's gene assignments is listed here.
Class: Metabolism > Xenobiotics biodegradation and metabolism

[Reactions]
- p-Xylene => 4-Methylbenzyl alcohol. p-Xylene + Oxygen + 2 Reduced ferredoxin + 2 H+ <=> 4-Methylbenzyl alcohol + 2 Oxidized ferredoxin + H2O (R05288, EC 1.14.15.26). Catalysed by toluene methyl-monooxygenase: JN090_26195.
- o-Xylene => 2-Methylbenzyl alcohol. o-Xylene + Oxygen + 2 Reduced ferredoxin + 2 H+ <=> 2-Methylbenzyl alcohol + 2 Oxidized ferredoxin + H2O (R05442, EC 1.14.15.26). Catalysed by toluene methyl-monooxygenase: JN090_26195.
- m-Xylene => 3-Methylbenzyl alcohol. m-Xylene + Oxygen + 2 Reduced ferredoxin + 2 H+ <=> 3-Methylbenzyl alcohol + 2 Oxidized ferredoxin + H2O (R05443, EC 1.14.15.26). Catalysed by toluene methyl-monooxygenase: JN090_26195.
- cis-2,3-Dihydroxy-2,3-dihydro-p-cumate => 2,3-Dihydroxy-p-cumate. cis-2,3-Dihydroxy-2,3-dihydro-p-cumate + NAD+ <=> 2,3-Dihydroxy-p-cumate + NADH + H+ (R05240, EC 1.3.1.58). Catalysed by 2,3-dihydroxy-2,3-dihydro-p-cumate dehydrogenase: JN090_26180.
- 2-Hydroxy-2,4-pentadienoate => 4-Hydroxy-2-oxopentanoate. 2-Hydroxy-2,4-pentadienoate + H2O <=> 4-Hydroxy-2-oxopentanoate (R02601, EC 4.2.1.80). Catalysed by 2-keto-4-pentenoate hydratase: JN090_26015.
- 4-Hydroxy-2-oxopentanoate => Pyruvate + Acetaldehyde. Acetaldehyde + Pyruvate <=> 4-Hydroxy-2-oxopentanoate (R00750, EC 4.1.3.39). Catalysed by 4-hydroxy 2-oxovalerate aldolase: dmpG (JN090_01875), dmpG (JN090_26005), dmpG (JN090_26235).
